fwgem Scytosiphon promiscuus MALE: docosahexaenoate biosynthesis IV (4-desaturase, mammals)
Organism: Scytosiphon promiscuus
3 reactions and 6 genes.

- (5Z,8Z,11Z,14Z,17Z)-3-oxodocosapentaenoyl-CoA + NAD(P)H + H+ → (3R,5Z,8Z,11Z,14Z,17Z)-3-hydroxydocosapentaenoyl-CoA + NAD(P)+ in the cytosol. RXN-13443, encoded by S_promiscuus_M_contig5_14666_1.
- (3R,5Z,8Z,11Z,14Z,17Z)-3-hydroxydocosapentaenoyl-CoA → (2E,7Z,10Z,13Z,16Z,19Z)-docosahexaenoyl-CoA + H2O in the cytosol. RXN-13444, encoded by (S_promiscuus_M_contig38_11619_1) or (S_promiscuus_M_contig9_18890_1).
- (2E,7Z,10Z,13Z,16Z,19Z)-docosahexaenoyl-CoA + a reduced two electron carrier → (7Z,10Z,13Z,16Z,19Z)-docosapentaenoyl-CoA + an oxidized electron carrier in the cytosol. RXN-13445, encoded by (S_promiscuus_M_contig49_14238_1) or (S_promiscuus_M_contig8_17863_1) or (S_promiscuus_M_contig3_9347_1).